Divinyl ether biosynthesis II (13-LOX)

Organism: Oryza glumaepatula
Source: Plant Reactome R-OGU-1119566; GO: ether biosynthetic process (GO:1901503)

Inferred computationally, by protein orthology, from the curated rice pathway; names of forms and residue numbers follow that pathway's proteins.

Parent pathway: Secondary metabolism

Steps:

Step 1: Lipoxygenase
Reaction: LINA + O2 => 13-HPOD
Takes place in: cytosol
Where:
  LINA = linoleic acid
  13-HPOD = 13(S)-HPODE